Oxidative Phosphorylation in Nitrosomonas marina Nm22
Subsystem of EMBL GEMs Nitrosomonas marina Nm22, a genome-scale metabolic model of Nitrosomonas marina Nm22. It holds 16 reactions and 18 genes.
The model file names no subsystems; reactions are grouped by the subsystem or pathway that their identifiers have in BiGG, VMH, KEGG or MetaCyc, so a group may be only a fragment of its pathway.

1. Glycerol-3-phosphate dehydrogenase (ubiquinone-8) (G3PD5)
   Glycerol 3-phosphate + Ubiquinone-8 => Dihydroxyacetone phosphate + Ubiquinol-8  (cytosol)
   Genes: WP_090634367.1

2. Glycerol-3-phosphate dehydrogenase (menaquinone-8) (G3PD6)
   Glycerol 3-phosphate + Menaquinone 8 => Dihydroxyacetone phosphate + Menaquinol 8  (cytosol)
   Genes: WP_090634367.1

3. Glucose dehydrogenase (ubiquinone-8 as acceptor) (periplasm) (GLCDpp)
   Ubiquinone-8 [cytosol] + D-Glucose [periplasm] + H2O [periplasm] => Ubiquinol-8 [cytosol] + D-Gluconate [periplasm] + H+ [periplasm]
   Genes: WP_090630558.1

4. L-Lactate dehydrogenase (ubiquinone) (L_LACD2), EC 1.1.2.3
   L-Lactate + Ubiquinone-8 => Pyruvate + Ubiquinol-8  (cytosol)
   Genes: WP_090631306.1 and WP_090631309.1 and WP_090631313.1

5. L-Lactate dehydrogenase (menaquinone) (L_LACD3), EC 1.1.2.3
   L-Lactate + Menaquinone 8 => Menaquinol 8 + Pyruvate  (cytosol)
   Genes: WP_090631306.1 and WP_090631309.1 and WP_090631313.1

6. NADH dehydrogenase (ubiquinone-8 ) (NADH5)
   H+ + NADH + Ubiquinone-8 => NAD+ + Ubiquinol-8  (cytosol)
   Genes: WP_090631802.1

7. NADPH Quinone Reductase (Ubiquinone-8) (NADPHQR2)
   H+ + NADPH + Ubiquinone-8 => NADP+ + Ubiquinol-8  (cytosol)
   Genes: WP_090628981.1

8. NAD transhydrogenase (NADTRHD), EC 1.6.1.3
   NAD+ + NADPH => NADH + NADP+  (cytosol)
   Genes: WP_090627501.1 and WP_090627504.1

9. Tetrathionate Dehydrogenase ubiquinone 8  periplasm (TETDHpp3)
   Ubiquinol-8 [cytosol] + Tetrathionate [periplasm] => Ubiquinone-8 [cytosol] + 2 H+ [periplasm] + 2 Thiosulfate [periplasm]

10. NAD(P) transhydrogenase (THD2), EC 1.6.1.1
   NADH [cytosol] + NADP+ [cytosol] + 2 H+ [extracellular space] => 2 H+ [cytosol] + NAD+ [cytosol] + NADPH [cytosol]
   Genes: WP_090627501.1 and WP_090627504.1

11. NAD(P) transhydrogenase (periplasm) (THD2pp), EC 1.6.1.1
   NADH [cytosol] + NADP+ [cytosol] + 2 H+ [periplasm] => 2 H+ [cytosol] + NAD+ [cytosol] + NADPH [cytosol]
   Genes: WP_090627501.1 and WP_090627504.1

12. Thioredoxin reductase (NADPH) (TRDR), EC 1.8.1.9
   H+ + NADPH + Oxidized thioredoxin => NADP+ + Reduced thioredoxin  (cytosol)
   Genes: WP_090626998.1 or (WP_090626998.1 and WP_090627887.1)

13. CYO1b
   0.5 O2 + 2 Ferrocytochrome c C42H53FeN8O6S2 => H2O + 2 Ferricytochrome c  (cytosol)
   Genes: WP_090626942.1 and WP_090626946.1 and WP_090626948.1 and WP_090626949.1

14. CYO1 KT (CYO1_KT)
   2 H+ [cytosol] + Ubiquinol-8 [cytosol] + 2 Ferricytochrome c [cytosol] => Ubiquinone-8 [cytosol] + 2 H+ [periplasm] + 2 Ferrocytochrome c C42H53FeN8O6S2 [cytosol]
   Genes: WP_090629194.1 and WP_090629197.1 and WP_090629199.1

15. Glycerol-3-phosphate dehydrogenase (demethylmenaquinone-8) (G3PD7), EC 1.1.99.5
   2-Demethylmenaquinone 8 + Glycerol 3-phosphate => 2-Demethylmenaquinol 8 + Dihydroxyacetone phosphate  (cytosol)
   Genes: WP_090634367.1

16. Tetrathionate Dehydrogenase Demethylmenaquinol 8 periplasm (TETDHpp2)
   2-Demethylmenaquinol 8 [cytosol] + Tetrathionate [periplasm] => 2-Demethylmenaquinone 8 [cytosol] + 2 H+ [periplasm] + 2 Thiosulfate [periplasm]